S-adenosyl-L-methionine biosynthesis in Peptostreptococcus anaerobius 653-L

Class: Amino-acid biosynthesis. Proteins placed by automatic annotation (unreviewed entries).

Sub-pathway: S-adenosyl-L-methionine from L-methionine
Step 1 of 1: methionine adenosyltransferase (EC 2.5.1.6). Genes: metK (HMPREF0631_1210, D3MTA4)
  L-methionine + ATP + H2O = S-adenosyl-L-methionine + phosphate + diphosphate [RHEA:21080]
